Vitamin B2 metabolism in Massilibacterium senegalense DSM 100455
Subsystem of AGORA2 Massilibacterium senegalense DSM 100455, a genome-scale metabolic model of Massilibacterium senegalense DSM 100455, version 2.01. It holds 11 reactions and 10 genes.
Reactions are grouped by the subsystem they have in other AGORA2 strains.

1. 3,4-Dihydroxy-2-butanone-4-phosphate synthase (DB4PS), EC 4.1.99.12
   D-ribulose 5-phosphate(2-) -> 3,4-dihydroxy-2-butanone 4-phosphate + Formate + H+  (cytoplasm)
   Genes: BN1372_RS08090

2. riboflavin synthase (RBFSa), EC 2.5.1.9
   4-(1-D-Ribitylamino)-5-aminouracil + 3,4-dihydroxy-2-butanone 4-phosphate -> 6,7-Dimethyl-8-(1-D-ribityl)lumazine + 2 H2O + phosphate  (cytoplasm)
   Genes: BN1372_RS08085

3. riboflavin synthase (RBFSb), EC 2.5.1.9
   2 6,7-Dimethyl-8-(1-D-ribityl)lumazine -> 4-(1-D-Ribitylamino)-5-aminouracil + Riboflavin  (cytoplasm)
   Genes: BN1372_RS08095

4. Riboflavin Kinase (RBFK), EC 2.7.1.26
   ATP + Riboflavin -> ADP + FMN + H+  (cytoplasm)
   Genes: BN1372_RS05795

5. FMN Adenylyltransferase (FMNAT), EC 2.7.7.2
   ATP + FMN + H+ -> FAD + Diphosphate  (cytoplasm)
   Genes: BN1372_RS05795

6. FMN reductase (FMNRx), EC 1.5.1.29
   FMN + H+ + NADH -> Reduced FMN + NAD+  (cytoplasm)
   Genes: BN1372_RS04600

7. FMN reductase (FMNRx2), EC 1.5.1.29
   FMN + H+ + NADPH -> Reduced FMN + NADP+  (cytoplasm)
   Genes: BN1372_RS08655

8. GTP cyclohydrolase II (GTPCII), EC 3.5.4.25
   GTP + 3 H2O -> 2,5-Diamino-6-hydroxy-4-(5-phosphoribosylamino)-pyrimidine + Formate + 2 H+ + Diphosphate  (cytoplasm)
   Genes: BN1372_RS02740 or BN1372_RS08090

9. diaminohydroxyphosphoribosylaminopyrimidine deaminase (DHPPDA), EC 3.5.4.26
   2,5-Diamino-6-hydroxy-4-(5-phosphoribosylamino)-pyrimidine + H2O + H+ -> 5-Amino-6-(5-phosphoribosylamino)uracil + Ammonium  (cytoplasm)
   Genes: BN1372_RS08100

10. 5-amino-6-(5-phosphoribosylamino)uracil reductase (APRAUR), EC 1.1.1.193
   5-Amino-6-(5-phosphoribosylamino)uracil + H+ + NADPH -> 5-Amino-6-(5-phosphoribitylamino)uracil + NADP+  (cytoplasm)
   Genes: BN1372_RS08100

11. GTP diphosphokinase (GTPDPK), EC 2.7.6.5
   ATP + GTP -> AMP + Guanosine 3-diphosphate 5-triphosphate + H+  (cytoplasm)
   Genes: BN1372_RS09375 or BN1372_RS04255